4-hydroxyphenylacetate degradation in Chrysoparadoxa australica
Subsystem of phaeogem Chrysoparadoxa australica, a genome-scale metabolic model of Chrysoparadoxa australica. It holds 4 reactions and 15 genes.

reaction | equation | compartment | EC | gene rule | PMID
4-hydroxy-2-oxo-heptandioate succinate semialdehyde-lyase | (4S)-4-hydroxy-2-oxoheptanedioate → succinate semialdehyde + pyruvate | cytosol | - | (C_australica_Contig_6258_1_1 and C_australica_Contig_4843_2_1) or (C_australica_Contig_12054_1_1) | -
Succinate-semialdehyde:NADP+ oxidoreductase | succinate semialdehyde + NADP+ + H2O → succinate + NADPH + 2 H+ | cytosol | - | (C_australica_Contig_5707_1_1 and C_australica_Contig_10056_1_1 and C_australica_Contig_10345_1_1 and C_australica_Contig_4678_1_1 and C_australica_Contig_15195_1_1 and C_australica_Contig_16365_1_1 and C_australica_Contig_5085_1_1 and C_australica_Contig_8504_1_1) or (C_australica_Contig_1440_2_2) or (C_australica_Contig_5085_1_1) or (C_australica_Contig_6058_1_1) or (C_australica_Contig_6853_1_1) | -
5-carboxymethyl-2-hydroxymuconic-semialdehyde:NAD+ oxidoreductase | 2-hydroxy-5-carboxymethylmuconate semialdehyde + NAD+ + H2O → 2 H+ + 5-carboxymethyl-2-hydroxymuconate + NADH | cytosol | - | C_australica_Contig_10610_1_1 | -
5-Carboxymethyl-2-hydroxymuconate | 5-carboxymethyl-2-hydroxymuconate → (3E,5R)-5-carboxy-2-oxohept-3-enedioate | cytosol | - | - | -

Genes: C_australica_Contig_6258_1_1, C_australica_Contig_4843_2_1, C_australica_Contig_12054_1_1, C_australica_Contig_10610_1_1, C_australica_Contig_5707_1_1, C_australica_Contig_10056_1_1, C_australica_Contig_10345_1_1, C_australica_Contig_4678_1_1, C_australica_Contig_15195_1_1, C_australica_Contig_16365_1_1, C_australica_Contig_5085_1_1, C_australica_Contig_8504_1_1, C_australica_Contig_1440_2_2, C_australica_Contig_6058_1_1, C_australica_Contig_6853_1_1